MapMan bin: External stimuli response > toxic compounds > arsenic > arsenate reductase (ACR2)
Species: Miscanthus sinensis
Database: MapMan bin assignment (PLAZA 5.0)
Identifier: 26.7.2.1
Parent bin: External stimuli response > toxic compounds > arsenic

Genes assigned to this bin (3):
- Misin01G292300
- Misin02G280900
- Misin02G511100
